Removal of superoxide radicals

Organism: Cucumis melo
Source: Plant Reactome R-CML-1119403

Inferred computationally, by protein orthology, from the curated rice pathway; names of forms and residue numbers follow that pathway's proteins.

Part of: Reactive oxygen species (ROS) homeostasis

Steps, following the curated links (steps without a link are placed after those that make their inputs):

Step 1. Superoxide dismutase cytosol
H+ + O2.- → O2 + H2O2
Takes place in: cytosol
Enzyme or catalyst: Homologues of copper/zinc superoxide dismutase, superoxide dismutase copper chaperone activity
Where:
  O2.- = superoxide
  Homologues of copper/zinc superoxide dismutase = any of LOC103495717, LOC103492226
Follows, from another pathway: RBOHs generate superoxide from oxygen in plasma membrane (in Generation of superoxide radicals)
Followed by: step 2

Step 2. Catalase cytosol
2 H2O2 → H2O + O2
Takes place in: cytosol
Enzyme or catalyst: catalase cytosol
Where:
  catalase cytosol = any of MELO3C020719.2, LOC103490293

Step 3. Superoxide dismutase mt
H+ + O2.- → O2 + H2O2
Takes place in: mitochondrial matrix
Enzyme or catalyst: LOC103497020 [mitochondrion]
Follows, from another pathway: RBOHs generate superoxide from oxygen during respiration in the mitochondria (in Generation of superoxide radicals)

Step 4. Superoxide dismutase plastid
2 H+ [plastid stroma] + O2.- [plastid stroma] → H2O2 [plastid stroma] + O2 [plastid]
Enzyme or catalyst: SOD/SODCC [plastid], superoxide dismutase activity (EC 1.15.1.1)
Where:
  SOD/SODCC = any of LOC103492201, MELO3C026955.2, MELO3C017624.2
Follows, from another pathway: RBOH generate superoxide from oxygen in plastid (in Generation of superoxide radicals)
Leads on, in another pathway, to: Removal of superoxide radicals

Genes (8): LOC103490293, LOC103492201, LOC103492226, LOC103495717, LOC103497020, MELO3C017624.2, MELO3C020719.2, MELO3C026955.2